One subsystem of Gut microbiome atlas model msp_0536, a genome-scale metabolic model of unclassified Clostridiales 5 (metagenomic species pangenome msp_0536): 3 reactions.
The model file names no subsystems; reactions are grouped by the subsystem or pathway that their identifiers have in BiGG, VMH, KEGG or MetaCyc, so a group may be only a fragment of its pathway.

reaction | equation | compartment | EC | gene rule | PMID
L-Alanine racemase | L-Alanine ⇌ D-Alanine | cytosol | 5.1.1.1 | - | -
D-AlanineD-Alanine ligase (ADP-forming) | ATP + 2 D-Alanine → ADP + Phosphate + H+ + Ala-Ala | cytosol | 6.3.2.4 | - | -
D-Alanine:poly(ribitol phosphate) ligase (AMP-forming) | ATP + D-Alanine + (Ribitol phosphate)n ⇌ PPi + AMP + O-D-Alanyl-poly(ribitol phosphate) | cytosol | 6.1.1.13 | - | -

Subsystem: D-Alanine metabolism